# Mst1
Organism: Rattus norvegicus

Receptors in cell-cell communication lists:
- Mst1r: listed by ConnectomeDB2025; inferred from the human pair; PMID 8062829, 9045873